Glycerophospholipid metabolism in Limnobacter thiooxidans
Subsystem of Limnobacter_thiooxidans (zimmermann-kogadeeva-group/Practical_Metabolic_modelling), a genome-scale metabolic model of Limnobacter thiooxidans. It holds 105 reactions and 16 genes.
The model file names no subsystems; reactions are grouped by the subsystem or pathway that their identifiers have in BiGG, VMH, KEGG or MetaCyc, so a group may be only a fragment of its pathway.

- 2-Acyl-sn-glycero-3-phosphoglycerol (n-C16:1) + Cis-hexadec-9-enoyl-[acyl-carrier protein] (n-C16:1) -> Acyl carrier protein + Phosphatidylglycerol (dihexadec-9-enoyl, n-C16:1) in the cytosol. 2 acyl acyl carrier protein glycerophospho glycerol acyltransferase  n C160, encoded by contig_1_1107.
- 2-Acyl-sn-glycero-3-phosphoethanolamine (n-C16:1) + Cis-hexadec-9-enoyl-[acyl-carrier protein] (n-C16:1) -> Acyl carrier protein + Phosphatidylethanolamine (dihexadec-9enoyl, n-C16:1) in the cytosol. 2 acyl acyl carrier protein glycerophospho glycerol acyltransferase  n C160, encoded by contig_1_1107.
- 2-Acyl-sn-glycero-3-phosphoethanolamine (n-C14:0) + ATP + Tetradecanoate (n-C14:0) -> AMP + Phosphatidylethanolamine (ditetradecanoyl, n-C14:0) + Diphosphate in the cytosol. 2-acyl-glycerophospho-ethanolamine acyltransferase (n-C14:0), no gene assigned.
- 2-Acyl-sn-glycero-3-phosphoethanolamine (n-C16:0) + ATP + Hexadecanoate (n-C16:0) -> AMP + Phosphatidylethanolamine (dihexadecanoyl, n-C16:0) + Diphosphate in the cytosol. 2-acyl-glycerophospho-ethanolamine acyltransferase (n-C16:0) (EC 2.3.1.40), no gene assigned.
- 2-Acyl-sn-glycero-3-phosphoethanolamine (n-C18:0) + ATP + Octadecanoate (n-C18:0) -> AMP + Phosphatidylethanolamine (dioctadecanoyl, n-C18:0) + Diphosphate in the cytosol. 2-acyl-glycerophospho-ethanolamine acyltransferase (n-C18:0) (EC 2.3.1.40), no gene assigned.
- 2-Acyl-sn-glycero-3-phosphoethanolamine (n-C18:1) + ATP + Octadecenoate (n-C18:1) -> AMP + Phosphatidylethanolamine (dioctadec-11-enoyl, n-C18:1) + Diphosphate in the cytosol. 2-acyl-glycerophospho-ethanolamine acyltransferase (n-C18:1), no gene assigned.
- 2-Acyl-sn-glycero-3-phosphoglycerol (n-C16:0) + ATP + Hexadecanoate (n-C16:0) -> AMP + Phosphatidylglycerol (dihexadecanoyl, n-C16:0) + Diphosphate in the cytosol. 2-acyl-glycerophospho-glycerol acyltransferase (n-C16:0), no gene assigned.
- 2 Phosphatidylglycerol (dihexadecanoyl, n-C16:0) <-> Cardiolipin (tetrahexadecanoyl, n-C16:0) + Glycerol in the cytosol. Cardiolipin synthase (n-C16:0), no gene assigned.
- CDP-1,2-dihexadecanoylglycerol + Phosphatidylglycerol (dihexadecanoyl, n-C16:0) <-> Cardiolipin (tetrahexadecanoyl, n-C16:0) + CMP + H+ in the cytosol. CLS, no gene assigned.
- 2-Acyl-sn-glycero-3-phosphoglycerol (n-C18:1) + ATP + Octadecenoate (n-C18:1) -> AMP + Phosphatidylglycerol (dioctadec-11-enoyl, n-C18:1) + Diphosphate in the cytosol. 2-acyl-glycerophospho-glycerol acyltransferase (n-C18:1), no gene assigned.
- Dodecanoyl-ACP (n-C12:0ACP) + H+ + Phosphate -> Acyl carrier protein + Dodecanoly-phosphate (n-C12:0) in the cytosol. Acyl-(acyl carrier protein):phosphate acyltransferase (C12:0), encoded by contig_1_1410 or contig_1_1414 or (contig_1_1410 and contig_1_1414).
- Dodecanoly-phosphate (n-C12:0) + Glycerol 3-phosphate -> 1-dodecanoyl-sn-glycerol 3-phosphate + H+ + Phosphate in the cytosol. Acyl-phosphate:glycerol-3-phosphate acyltransferase (C12:0), encoded by contig_1_2301.
- 1-dodecanoyl-sn-glycerol 3-phosphate + Dodecanoyl-ACP (n-C12:0ACP) -> Acyl carrier protein + 1,2-didodecanoyl-sn-glycerol 3-phosphate in the cytosol. 1-tetradecanoyl-sn-glycerol 3-phosphate O-acyltransferase (n-C12:0) (EC 2.3.1.51), encoded by contig_1_2149.
- CTP + H+ + 1,2-didodecanoyl-sn-glycerol 3-phosphate -> CDP-1,2-didodecanoylglycerol + Diphosphate in the cytosol. CDP-diacylglycerol synthetase (n-C12:0) (EC 2.7.7.41), encoded by contig_1_1491.
- CDP-1,2-didodecanoylglycerol + Glycerol 3-phosphate -> CMP + H+ + Phosphatidylglycerophosphate (didodecanoyl, n-C12:0) in the cytosol. Phosphatidylglycerol synthase (n-C12:0) (EC 2.7.8.5), encoded by contig_1_1653.
- H2O + Phosphatidylglycerophosphate (didodecanoyl, n-C12:0) -> Phosphatidylglycerol (didodecanoyl, n-C12:0) + Phosphate in the cytosol. Phosphatidylglycerol phosphate phosphatase (n-C14:0) (EC 3.1.3.27), encoded by contig_1_2102.
- CDP-1,2-didodecanoylglycerol + L-Serine -> CMP + H+ + Phosphatidylserine (didodecanoyl, n-C12:0) in the cytosol. Phosphatidylserine syntase (n-C12:0) (EC 2.7.8.8), encoded by contig_1_1123.
- H+ + Phosphatidylserine (didodecanoyl, n-C12:0) -> CO2 + Phosphatidylethanolamine (didodecanoyl, n-C12:0) in the cytosol. Phosphatidylserine decarboxylase (n-C12:0) (EC 4.1.1.65), encoded by contig_1_1122 or contig_1_1587.
- H+ + Phosphate + Cis-tetradec-7-enoyl-[acyl-carrier protein] (n-C14:1) -> Acyl carrier protein + Tetradecanoyl-phosphate (n-C14:1) in the cytosol. Acyl-(acyl carrier protein):phosphate acyltransferase (C14:1), encoded by contig_1_1410 or contig_1_1414 or (contig_1_1410 and contig_1_1414).
- Glycerol 3-phosphate + Tetradecanoyl-phosphate (n-C14:1) -> 1-tetradec-7-enoyl-sn-glycerol 3-phosphate + H+ + Phosphate in the cytosol. Acyl-phosphate:glycerol-3-phosphate acyltransferase (C14:1), encoded by contig_1_2301.
- 1-tetradec-7-enoyl-sn-glycerol 3-phosphate + Cis-tetradec-7-enoyl-[acyl-carrier protein] (n-C14:1) -> Acyl carrier protein + 1,2-ditetradec-7-enoyl-sn-glycerol 3-phosphate in the cytosol. 1-tetradec-7-enoyl-sn-glycerol 3-phosphate O-acyltransferase (n-C14:1) (EC 2.3.1.51), encoded by contig_1_2149.
- CTP + H+ + 1,2-ditetradec-7-enoyl-sn-glycerol 3-phosphate -> CDP-1,2-ditetradec-7-enoylglycerol + Diphosphate in the cytosol. CDP-diacylglycerol synthetase (n-C14:1) (EC 2.7.7.41), encoded by contig_1_1491.
- CDP-1,2-ditetradec-7-enoylglycerol + Glycerol 3-phosphate -> CMP + H+ + Phosphatidylglycerophosphate (ditetradec-7-enoyl, n-C14:1) in the cytosol. Phosphatidylglycerol synthase (n-C14:1), encoded by contig_1_1653.
- H2O + Phosphatidylglycerophosphate (ditetradec-7-enoyl, n-C14:1) -> Phosphatidylglycerol (ditetradec-7-enoyl, n-C14:1) + Phosphate in the cytosol. Phosphatidylglycerol phosphate phosphatase (n-C14:1), encoded by contig_1_2102.
- CDP-1,2-ditetradec-7-enoylglycerol + L-Serine -> CMP + H+ + Phosphatidylserine (ditetradec-7-enoyl, n-C14:1) in the cytosol. Phosphatidylserine syntase (n-C14:1), encoded by contig_1_1123.
- H+ + Phosphatidylserine (ditetradec-7-enoyl, n-C14:1) -> CO2 + Phosphatidylethanolamine (ditetradec-7-enoyl, n-C14:1) in the cytosol. Phosphatidylserine decarboxylase (n-C14:1), encoded by contig_1_1122 or contig_1_1587.
- H+ + Cis-hexadec-9-enoyl-[acyl-carrier protein] (n-C16:1) + Phosphate -> Acyl carrier protein + Hexadecanoyl-phosphate (n-C16:1) in the cytosol. Acyl-(acyl carrier protein):phosphate acyltransferase (C16:1), encoded by contig_1_1410 or contig_1_1414 or (contig_1_1410 and contig_1_1414).
- Glycerol 3-phosphate + Hexadecanoyl-phosphate (n-C16:1) -> 1-hexadec-9-enoyl-sn-glycerol 3-phosphate + H+ + Phosphate in the cytosol. Acyl-phosphate:glycerol-3-phosphate acyltransferase (C16:1), encoded by contig_1_2301.
- 1-hexadec-9-enoyl-sn-glycerol 3-phosphate + Cis-hexadec-9-enoyl-[acyl-carrier protein] (n-C16:1) -> Acyl carrier protein + 1,2-dihexadec-9-enoyl-sn-glycerol 3-phosphate in the cytosol. 1-hexadec-7-enoyl-sn-glycerol 3-phosphate O-acyltransferase (n-C16:1) (EC 2.3.1.51), encoded by contig_1_2149.
- CTP + H+ + 1,2-dihexadec-9-enoyl-sn-glycerol 3-phosphate -> CDP-1,2-dihexadec-9-enoylglycerol + Diphosphate in the cytosol. CDP-diacylglycerol synthetase (n-C16:1) (EC 2.7.7.41), encoded by contig_1_1491.
- CDP-1,2-dihexadec-9-enoylglycerol + Glycerol 3-phosphate -> CMP + H+ + Phosphatidylglycerophosphate (dihexadec-9-enoyl, n-C16:1) in the cytosol. Phosphatidylglycerol synthase (n-C16:1) (EC 2.7.8.5), encoded by contig_1_1653.
- H2O + Phosphatidylglycerophosphate (dihexadec-9-enoyl, n-C16:1) -> Phosphatidylglycerol (dihexadec-9-enoyl, n-C16:1) + Phosphate in the cytosol. Phosphatidylglycerol phosphate phosphatase (n-C16:1) (EC 3.1.3.27), encoded by contig_1_2102.
- CDP-1,2-dihexadec-9-enoylglycerol + L-Serine -> CMP + H+ + Phosphatidylserine (dihexadec-9-enoyl, n-C16:1) in the cytosol. Phosphatidylserine syntase (n-C16:1) (EC 2.7.8.8), encoded by contig_1_1123.
- H+ + Phosphatidylserine (dihexadec-9-enoyl, n-C16:1) -> CO2 + Phosphatidylethanolamine (dihexadec-9enoyl, n-C16:1) in the cytosol. Phosphatidylserine decarboxylase (n-C16:1) (EC 4.1.1.65), encoded by contig_1_1122 or contig_1_1587.
- 1,2-Diacyl-sn-glycerol (ditetradecanoyl, n-C14:0) + ATP -> ADP + H+ + 1,2-ditetradecanoyl-sn-glycerol 3-phosphate in the cytosol. Diacylglycerol kinase (n-C14:0), no gene assigned.
- CTP + H+ + 1,2-ditetradecanoyl-sn-glycerol 3-phosphate -> CDP-1,2-ditetradecanoylglycerol + Diphosphate in the cytosol. CDP-diacylglycerol synthetase (n-C14:0) (EC 2.7.7.41), encoded by contig_1_1491.
- CDP-1,2-ditetradecanoylglycerol + Glycerol 3-phosphate -> CMP + H+ + Phosphatidylglycerophosphate (ditetradecanoyl, n-C14:0) in the cytosol. Phosphatidylglycerol synthase (n-C14:0), encoded by contig_1_1653.
- H2O + Phosphatidylglycerophosphate (ditetradecanoyl, n-C14:0) -> Phosphatidylglycerol (ditetradecanoyl, n-C14:0) + Phosphate in the cytosol. Phosphatidylglycerol phosphate phosphatase (n-C14:0), encoded by contig_1_2102.
- 1,2-Diacyl-sn-glycerol (dihexadecanoyl, n-C16:0) + ATP -> ADP + H+ + 1,2-dihexadecanoyl-sn-glycerol 3-phosphate in the cytosol. Diacylglycerol kinase (n-C16:0) (EC 2.7.1.107), no gene assigned.
- CTP + H+ + 1,2-dihexadecanoyl-sn-glycerol 3-phosphate -> CDP-1,2-dihexadecanoylglycerol + Diphosphate in the cytosol. CDP-diacylglycerol synthetase (n-C16:0) (EC 2.7.7.41), encoded by contig_1_1491.
- CDP-1,2-dihexadecanoylglycerol + Glycerol 3-phosphate -> CMP + H+ + Phosphatidylglycerophosphate (dihexadecanoyl, n-C16:0) in the cytosol. Phosphatidylglycerol synthase (n-C16:0) (EC 2.7.8.5), encoded by contig_1_1653.
- H2O + Phosphatidylglycerophosphate (dihexadecanoyl, n-C16:0) -> Phosphatidylglycerol (dihexadecanoyl, n-C16:0) + Phosphate in the cytosol. Phosphatidylglycerol phosphate phosphatase (n-C16:0) (EC 3.1.3.27), encoded by contig_1_2102.
- 1,2-Diacyl-sn-glycerol (dioctadecanoyl, n-C18:0) + ATP -> ADP + H+ + 1,2-dioctadecanoyl-sn-glycerol 3-phosphate in the cytosol. Diacylglycerol kinase (n-C18:0), no gene assigned.
- CTP + H+ + 1,2-dioctadecanoyl-sn-glycerol 3-phosphate -> CDP-1,2-dioctadecanoylglycerol + Diphosphate in the cytosol. CDP-diacylglycerol synthetase (n-C18:0) (EC 2.7.7.41), encoded by contig_1_1491.
- CDP-1,2-dioctadecanoylglycerol + Glycerol 3-phosphate -> CMP + H+ + Phosphatidylglycerophosphate (dioctadecanoyl, n-C18:0) in the cytosol. Phosphatidylglycerol synthase (n-C18:0) (EC 2.7.8.5), encoded by contig_1_1653.
- H2O + Phosphatidylglycerophosphate (dioctadecanoyl, n-C18:0) -> Phosphatidylglycerol (dioctadecanoyl, n-C18:0) + Phosphate in the cytosol. Phosphatidylglycerol phosphate phosphatase (n-C18:0) (EC 3.1.3.27), encoded by contig_1_2102.
- 1,2-Diacyl-sn-glycerol (dioctadec-11-enoyl, n-C18:1) + ATP -> ADP + H+ + 1,2-dioctadec-11-enoyl-sn-glycerol 3-phosphate in the cytosol. Diacylglycerol kinase (n-C18:1), no gene assigned.
- CTP + H+ + 1,2-dioctadec-11-enoyl-sn-glycerol 3-phosphate -> CDP-1,2-dioctadec-11-enoylglycerol + Diphosphate in the cytosol. CDP-diacylglycerol synthetase (n-C18:1) (EC 2.7.7.41), encoded by contig_1_1491.
- CDP-1,2-dioctadec-11-enoylglycerol + Glycerol 3-phosphate -> CMP + H+ + Phosphatidylglycerophosphate (dioctadec-11-enoyl, n-C18:1) in the cytosol. Phosphatidylglycerol synthase (n-C18:1) (EC 2.7.8.5), encoded by contig_1_1653.
- H2O + Phosphatidylglycerophosphate (dioctadec-11-enoyl, n-C18:1) -> Phosphatidylglycerol (dioctadec-11-enoyl, n-C18:1) + Phosphate in the cytosol. Phosphatidylglycerol phosphate phosphatase (n-C18:1) (EC 3.1.3.27), encoded by contig_1_2102.
- 2-dodecanoyl-sn-glycerol 3-phosphate + H2O -> Dodecanoate (n-C12:0) + Glycerol 3-phosphate + 2 H+ in the cytosol. Lysophospholipase L2 (2-acylglycerophosphotidate, n-C12:0) (EC 3.1.1.5), no gene assigned.
- Dodecanoyl-ACP (n-C12:0ACP) + Glycerol 3-phosphate -> 1-dodecanoyl-sn-glycerol 3-phosphate + Acyl carrier protein in the cytosol. Glycerol-3-phosphate acyltransferase (C12:0) (EC 2.3.1.15), encoded by contig_1_1414.
- Glycerol 3-phosphate + Cis-tetradec-7-enoyl-[acyl-carrier protein] (n-C14:1) -> 1-tetradec-7-enoyl-sn-glycerol 3-phosphate + Acyl carrier protein in the cytosol. Glycerol-3-phosphate acyltransferase (C14:1) (EC 2.3.1.15), encoded by contig_1_1414.
- Glycerol 3-phosphate + Cis-hexadec-9-enoyl-[acyl-carrier protein] (n-C16:1) -> 1-hexadec-9-enoyl-sn-glycerol 3-phosphate + Acyl carrier protein in the cytosol. Glycerol-3-phosphate acyltransferase (C16:1) (EC 2.3.1.15), encoded by contig_1_1040 or contig_1_1414.
- Dihydroxyacetone phosphate + H+ + NADH <-> Glycerol 3-phosphate + NAD+ in the cytosol. Glycerol 3 phosphate dehydrogenase  NAD (EC 1.1.1.8, 1.1.1.94), encoded by contig_1_2676.
- Glycerol 3-phosphate + Menaquinone 7 -> Dihydroxyacetone phosphate + Menaquinol 7 in the cytosol. Glycerol 3 phosphate dehydrogenase  menaquinone 7, encoded by contig_1_1638.
- 2-tetradec-7-enoyl-sn-glycerol 3-phosphate + H2O -> Glycerol 3-phosphate + 2 H+ + Tetradecenoate (n-C14:1) in the cytosol. Lysophospholipase L2 (2-acylglycerophosphotidate, n-C14:1) (EC 3.1.1.5), no gene assigned.
- 2-hexadec-9-enoyl-sn-glycerol 3-phosphate + H2O -> Glycerol 3-phosphate + 2 H+ + Hexadecenoate (n-C16:1) in the cytosol. Lysophospholipase L2 (2-acylglycerophosphotidate, n-C16:1), no gene assigned.
- 2-Acyl-sn-glycero-3-phosphoethanolamine (n-C12:0) + H2O -> Dodecanoate (n-C12:0) + Sn-Glycero-3-phosphoethanolamine + H+ in the cytosol. Lysophospholipase L2 (2-acylglycerophosphoethanolamine, n-C12:0), no gene assigned.
- Sn-Glycero-3-phosphoethanolamine + H2O -> Ethanolamine + Glycerol 3-phosphate + H+ in the cytosol. Glycerophosphodiester phosphodiesterase (Glycerophosphoethanolamine) (EC 3.1.4.2, 3.1.4.46), encoded by contig_1_2254.
- 2-Acyl-sn-glycero-3-phosphoethanolamine (n-C14:1) + H2O -> Sn-Glycero-3-phosphoethanolamine + H+ + Tetradecenoate (n-C14:1) in the cytosol. Lysophospholipase L2 (2-acylglycerophosphoethanolamine, n-C14:1), no gene assigned.
- 2-Acyl-sn-glycero-3-phosphoethanolamine (n-C16:1) + H2O -> Sn-Glycero-3-phosphoethanolamine + H+ + Hexadecenoate (n-C16:1) in the cytosol. Lysophospholipase L2 (2-acylglycerophosphoethanolamine, n-C16:1), no gene assigned.
- 2-Acyl-sn-glycero-3-phosphoglycerol (n-C12:0) + H2O -> Dodecanoate (n-C12:0) + Glycerophosphoglycerol + H+ in the cytosol. Lysophospholipase L2 (2-acylglycerophosphoglycerol, n-C12:0), no gene assigned.
- Glycerophosphoglycerol + H2O -> Glycerol 3-phosphate + Glycerol + H+ in the cytosol. Glycerophosphodiester phosphodiesterase (Glycerophosphoglycerol) (EC 3.1.4.46), encoded by contig_1_2254.
- 2-Acyl-sn-glycero-3-phosphoglycerol (n-C14:1) + H2O -> Glycerophosphoglycerol + H+ + Tetradecenoate (n-C14:1) in the cytosol. Lysophospholipase L2 (2-acylglycerophosphoglycerol, n-C14:1), no gene assigned.
- H2O + Phosphatidylglycerophosphate (didodecanoyl, n-C12:0) -> Phosphatidylglycerol (didodecanoyl, n-C12:0) + Phosphate in the periplasm. Phosphatidylglycerol phosphate phosphatase (periplasm, n-C14:0) (EC 3.1.3.27), encoded by contig_1_2102.
- 2 Phosphatidylglycerol (didodecanoyl, n-C12:0) <-> Cardiolipin (tetradodecanoyl, n-C12:0) + Glycerol in the periplasm. Cardiolipin synthase (periplasmic, n-C12:0), encoded by contig_1_394.
- Cardiolipin (tetradodecanoyl, n-C12:0) + H2O -> H+ + 1,2-didodecanoyl-sn-glycerol 3-phosphate + Phosphatidylglycerol (didodecanoyl, n-C12:0) in the periplasm. Cardiolipin hydrolase (periplasm, n-C12:0), no gene assigned.
- H2O + 1,2-didodecanoyl-sn-glycerol 3-phosphate -> 2-dodecanoyl-sn-glycerol 3-phosphate + Dodecanoate (n-C12:0) in the periplasm. Phospholipase A1 (phosphatidate, n-C12:0) (periplasm) (EC 3.1.1.32), no gene assigned.
- H2O + Phosphatidylglycerol (didodecanoyl, n-C12:0) -> 2-Acyl-sn-glycero-3-phosphoglycerol (n-C12:0) + Dodecanoate (n-C12:0) + H+ in the periplasm. Phospholipase A1 (phosphatidylglycerol, n-C12:0) (periplasm), no gene assigned.
- 2 Phosphatidylglycerol (ditetradecanoyl, n-C14:0) <-> Cardiolipin (tetratetradecanoyl, n-C14:0) + Glycerol in the periplasm. Cardiolipin synthase (periplasmic, n-C14:0), encoded by contig_1_394.
- Cardiolipin (tetratetradecanoyl, n-C14:0) + H2O -> H+ + 1,2-ditetradecanoyl-sn-glycerol 3-phosphate + Phosphatidylglycerol (ditetradecanoyl, n-C14:0) in the periplasm. Cardiolipin hydrolase (periplasm, n-C14:0), no gene assigned.
- H2O + 1,2-ditetradecanoyl-sn-glycerol 3-phosphate -> 1,2-Diacyl-sn-glycerol (ditetradecanoyl, n-C14:0) + Phosphate in the periplasm. Phosphatidate phosphatase (periplasmic, n-C14:0), no gene assigned.
- 2 Phosphatidylglycerol (ditetradec-7-enoyl, n-C14:1) <-> Cardiolipin (tetratetradec-7-enoyl, n-C14:1) + Glycerol in the periplasm. Cardiolipin synthase (periplasmic, n-C14:1), encoded by contig_1_394.
- Cardiolipin (tetratetradec-7-enoyl, n-C14:1) + H2O -> H+ + 1,2-ditetradec-7-enoyl-sn-glycerol 3-phosphate + Phosphatidylglycerol (ditetradec-7-enoyl, n-C14:1) in the periplasm. Cardiolipin hydrolase (periplasm, n-C14:1), no gene assigned.
- H2O + 1,2-ditetradec-7-enoyl-sn-glycerol 3-phosphate -> 2-tetradec-7-enoyl-sn-glycerol 3-phosphate + Tetradecenoate (n-C14:1) in the periplasm. Phospholipase A1 (phosphatidate, n-C14:1) (periplasm) (EC 3.1.1.32), no gene assigned.
- H2O + Phosphatidylglycerol (ditetradec-7-enoyl, n-C14:1) -> 2-Acyl-sn-glycero-3-phosphoglycerol (n-C14:1) + H+ + Tetradecenoate (n-C14:1) in the periplasm. Phospholipase A1 (phosphatidylglycerol, n-C14:1) (periplasm), no gene assigned.
- 2 Phosphatidylglycerol (dihexadecanoyl, n-C16:0) <-> Cardiolipin (tetrahexadecanoyl, n-C16:0) + Glycerol in the periplasm. Cardiolipin synthase (periplasmic, n-C16:0), encoded by contig_1_394.
- Cardiolipin (tetrahexadecanoyl, n-C16:0) + H2O -> H+ + 1,2-dihexadecanoyl-sn-glycerol 3-phosphate + Phosphatidylglycerol (dihexadecanoyl, n-C16:0) in the periplasm. Cardiolipin hydrolase (periplasm, n-C16:0), no gene assigned.
- H2O + 1,2-dihexadecanoyl-sn-glycerol 3-phosphate -> 1,2-Diacyl-sn-glycerol (dihexadecanoyl, n-C16:0) + Phosphate in the periplasm. Phosphatidate phosphatase (periplasmic, n-C16:0) (EC 3.1.3.4), no gene assigned.
- H2O + Phosphatidylglycerol (dihexadecanoyl, n-C16:0) -> 2-Acyl-sn-glycero-3-phosphoglycerol (n-C16:0) + H+ + Hexadecanoate (n-C16:0) in the periplasm. Phospholipase A1 (phosphatidylglycerol, n-C16:0) (periplasm), no gene assigned.
- 2 Phosphatidylglycerol (dihexadec-9-enoyl, n-C16:1) <-> Cardiolipin (tetrahexadec-9-enoyl, n-C16:1) + Glycerol in the periplasm. Cardiolipin synthase (periplasmic, n-C16:1), encoded by contig_1_394.
- Cardiolipin (tetrahexadec-9-enoyl, n-C16:1) + H2O -> H+ + 1,2-dihexadec-9-enoyl-sn-glycerol 3-phosphate + Phosphatidylglycerol (dihexadec-9-enoyl, n-C16:1) in the periplasm. Cardiolipin hydrolase (periplasm, n-C16:1), no gene assigned.
- H2O + 1,2-dihexadec-9-enoyl-sn-glycerol 3-phosphate -> 2-hexadec-9-enoyl-sn-glycerol 3-phosphate + Hexadecenoate (n-C16:1) in the periplasm. Phospholipase A1 (phosphatidate, n-C16:1) (periplasm), no gene assigned.
- H2O + Phosphatidylglycerol (dihexadec-9-enoyl, n-C16:1) -> 2-Acyl-sn-glycero-3-phosphoglycerol (n-C16:1) + H+ + Hexadecenoate (n-C16:1) in the periplasm. Phospholipase A1 (phosphatidylglycerol, n-C16:1) (periplasm), no gene assigned.
- 2 Phosphatidylglycerol (dioctadecanoyl, n-C18:0) <-> Cardiolipin (tetraoctadecanoyl, n-C18:0) + Glycerol in the periplasm. Cardiolipin synthase (periplasmic, n-C18:0), encoded by contig_1_394.
- Cardiolipin (tetraoctadecanoyl, n-C18:0) + H2O -> H+ + 1,2-dioctadecanoyl-sn-glycerol 3-phosphate + Phosphatidylglycerol (dioctadecanoyl, n-C18:0) in the periplasm. Cardiolipin hydrolase (periplasm, n-C18:0), no gene assigned.
- H2O + 1,2-dioctadecanoyl-sn-glycerol 3-phosphate -> 1,2-Diacyl-sn-glycerol (dioctadecanoyl, n-C18:0) + Phosphate in the periplasm. Phosphatidate phosphatase (periplasmic, n-C18:0), no gene assigned.
- 2 Phosphatidylglycerol (dioctadec-11-enoyl, n-C18:1) <-> Cardiolipin (tetraoctadec-11-enoyl, n-C18:1) + Glycerol in the periplasm. Cardiolipin synthase (periplasmic, n-C18:1), encoded by contig_1_394.
- Cardiolipin (tetraoctadec-11-enoyl, n-C18:1) + H2O -> H+ + 1,2-dioctadec-11-enoyl-sn-glycerol 3-phosphate + Phosphatidylglycerol (dioctadec-11-enoyl, n-C18:1) in the periplasm. Cardiolipin hydrolase (periplasm, n-C18:1), no gene assigned.
- H2O + 1,2-dioctadec-11-enoyl-sn-glycerol 3-phosphate -> 1,2-Diacyl-sn-glycerol (dioctadec-11-enoyl, n-C18:1) + Phosphate in the periplasm. Phosphatidate phosphatase (periplasmic, n-C18:1), no gene assigned.
- H2O + Phosphatidylglycerol (dioctadec-11-enoyl, n-C18:1) -> 2-Acyl-sn-glycero-3-phosphoglycerol (n-C18:1) + H+ + Octadecenoate (n-C18:1) in the periplasm. Phospholipase A1 (phosphatidylglycerol, n-C18:1) (periplasm), no gene assigned.
- H2O + Phosphatidylglycerophosphate (ditetradecanoyl, n-C14:0) -> Phosphatidylglycerol (ditetradecanoyl, n-C14:0) + Phosphate in the periplasm. Phosphatidylglycerol phosphate phosphatase (periplasm, n-C14:0), encoded by contig_1_2102.
- H2O + Phosphatidylglycerophosphate (ditetradec-7-enoyl, n-C14:1) -> Phosphatidylglycerol (ditetradec-7-enoyl, n-C14:1) + Phosphate in the periplasm. Phosphatidylglycerol phosphate phosphatase (periplasm, n-C14:1), encoded by contig_1_2102.
- H2O + Phosphatidylglycerophosphate (dihexadecanoyl, n-C16:0) -> Phosphatidylglycerol (dihexadecanoyl, n-C16:0) + Phosphate in the periplasm. Phosphatidylglycerol phosphate phosphatase (periplasm, n-C16:0) (EC 3.1.3.27), encoded by contig_1_2102.
- H2O + Phosphatidylglycerophosphate (dihexadec-9-enoyl, n-C16:1) -> Phosphatidylglycerol (dihexadec-9-enoyl, n-C16:1) + Phosphate in the periplasm. Phosphatidylglycerol phosphate phosphatase (periplasm, n-C16:1) (EC 3.1.3.27), encoded by contig_1_2102.
- H2O + Phosphatidylglycerophosphate (dioctadecanoyl, n-C18:0) -> Phosphatidylglycerol (dioctadecanoyl, n-C18:0) + Phosphate in the periplasm. Phosphatidylglycerol phosphate phosphatase (periplasm, n-C18:0) (EC 3.1.3.27), encoded by contig_1_2102.
- H2O + Phosphatidylglycerophosphate (dioctadec-11-enoyl, n-C18:1) -> Phosphatidylglycerol (dioctadec-11-enoyl, n-C18:1) + Phosphate in the periplasm. Phosphatidylglycerol phosphate phosphatase (periplasm, n-C18:1) (EC 3.1.3.27), encoded by contig_1_2102.
- H2O + Phosphatidylethanolamine (didodecanoyl, n-C12:0) -> 2-Acyl-sn-glycero-3-phosphoethanolamine (n-C12:0) + Dodecanoate (n-C12:0) + H+ in the periplasm. Phospholipase A1 (phosphatidylethanolamine, n-C12:0) (periplasm), no gene assigned.
- H2O + Phosphatidylethanolamine (ditetradecanoyl, n-C14:0) -> 2-Acyl-sn-glycero-3-phosphoethanolamine (n-C14:0) + H+ + Tetradecanoate (n-C14:0) in the periplasm. Phospholipase A1 (phosphatidylethanolamine, n-C14:0) (periplasm), no gene assigned.
- H2O + Phosphatidylethanolamine (ditetradec-7-enoyl, n-C14:1) -> 2-Acyl-sn-glycero-3-phosphoethanolamine (n-C14:1) + H+ + Tetradecenoate (n-C14:1) in the periplasm. Phospholipase A1 (phosphatidylethanolamine, n-C14:1) (periplasm), no gene assigned.
- H2O + Phosphatidylethanolamine (dihexadecanoyl, n-C16:0) -> 2-Acyl-sn-glycero-3-phosphoethanolamine (n-C16:0) + H+ + Hexadecanoate (n-C16:0) in the periplasm. Phospholipase A1 (phosphatidylethanolamine, n-C16:0) (periplasm) (EC 3.1.1.32), no gene assigned.
- H2O + Phosphatidylethanolamine (dihexadec-9enoyl, n-C16:1) -> 2-Acyl-sn-glycero-3-phosphoethanolamine (n-C16:1) + H+ + Hexadecenoate (n-C16:1) in the periplasm. Phospholipase A1 (phosphatidylethanolamine, n-C16:1) (periplasm), no gene assigned.
- H2O + Phosphatidylethanolamine (dioctadecanoyl, n-C18:0) -> 2-Acyl-sn-glycero-3-phosphoethanolamine (n-C18:0) + H+ + Octadecanoate (n-C18:0) in the periplasm. Phospholipase A1 (phosphatidylethanolamine, n-C18:0) (periplasm) (EC 3.1.1.32), no gene assigned.
- H2O + Phosphatidylethanolamine (dioctadec-11-enoyl, n-C18:1) -> 2-Acyl-sn-glycero-3-phosphoethanolamine (n-C18:1) + H+ + Vaccenic acid in the periplasm. Phospholipase A1  phosphatidylethanolamine  n C181   periplasm, no gene assigned.